Organism: Tsukamurella conjunctivitidis. Proteins placed by automatic annotation (unreviewed entries).

Other members. Genes: FK530_11355 (A0A5C5S278)

Pathway: acetoin degradation (ketone degradation) in Tsukamurella conjunctivitidis.
